RNA biosynthesis > RNA polymerase II-dependent transcription > RNA polymerase-II phosphorylation/dephosphorylation > group-III phosphatase
Vaccinium macrocarpon, MapMan bin assignment (PLAZA 5.0)

Identifier: 15.3.2.4
Parent bin: RNA biosynthesis > RNA polymerase II-dependent transcription > RNA polymerase-II phosphorylation/dephosphorylation

Genes assigned to this bin (1):
- vmacro01063
